Vesicle trafficking > regulation of membrane tethering and fusion > RAB-GTPase membrane association > RAB-GTPase GDP-dissociation inhibitor (RAB-GDI)
Ostreococcus lucimarinus, MapMan bin assignment (Mercator4 X4, Ensembl Plants 39)

Identifier: 22.9.4.2
Parent bin: Vesicle trafficking > regulation of membrane tethering and fusion > RAB-GTPase membrane association

Genes assigned to this bin (1):
- OSTLU_42040 (predicted protein)
